PpGpp biosynthesis in Nocardia panacis

Class: Purine metabolism. Proteins placed by automatic annotation (unreviewed entries).

Sub-pathway: ppGpp from GTP
Step 1 of 2: GTP diphosphokinase (EC 2.7.6.5). Genes: D5S18_33830 (A0A3A4K654)
  GTP + ATP = guanosine 3'-diphosphate 5'-triphosphate + AMP [RHEA:22088]
